Pathway: Carbon fixation in photosynthetic organisms - Fusarium falciforme
KEGG pathway ffc00710
Organism: Fusarium falciforme (Eukaryotes > Fungi > Ascomycetes > Sordariomycetes)
Genes are placed on KEGG's reference pathway by orthology. The organism may not use every step.
Class: Metabolism > Energy metabolism

Reductive pentose phosphate cycle (Calvin cycle) (module M00165, partly present)
(1) CO2 + D-Ribulose 1,5-bisphosphate => 3-Phospho-D-glycerate. Reaction R00024. No gene is listed for this step.
(2) 3-Phospho-D-glycerate => 3-Phospho-D-glyceroyl phosphate. Reaction R01512. No gene is listed for this step.
(3) 3-Phospho-D-glyceroyl phosphate => D-Glyceraldehyde 3-phosphate. D-Glyceraldehyde 3-phosphate + Orthophosphate + NAD+ <=> 3-Phospho-D-glyceroyl phosphate + NADH + H+ (R01061, EC 1.2.1.12). Catalysed by glyceraldehyde 3-phosphate dehydrogenase (phosphorylating): NCS54_00526900.
(4) D-Glyceraldehyde 3-phosphate <=> Glycerone phosphate (R01015, EC 5.3.1.1). Catalysed by triosephosphate isomerase (TIM): NCS54_00221200, NCS54_00594600.
(5) D-Glyceraldehyde 3-phosphate + Glycerone phosphate => D-Fructose 1,6-bisphosphate. D-Fructose 1,6-bisphosphate <=> Glycerone phosphate + D-Glyceraldehyde 3-phosphate (R01068, EC 4.1.2.13). Catalysed by fructose-bisphosphate aldolase, class II: NCS54_00790900, NCS54_01217200, NCS54_01251600, NCS54_01409500.
(6) D-Fructose 1,6-bisphosphate => D-Fructose 6-phosphate. D-Fructose 1,6-bisphosphate + H2O <=> D-Fructose 6-phosphate + Orthophosphate (R00762, EC 3.1.3.11). Catalysed by fructose-1,6-bisphosphatase I: NCS54_00302500.
(7) D-Fructose 6-phosphate + D-Glyceraldehyde 3-phosphate <=> D-Erythrose 4-phosphate + D-Xylulose 5-phosphate (R01067, EC 2.2.1.1). Catalysed by transketolase: NCS54_00509500, NCS54_00681600.
(8) D-Erythrose 4-phosphate + Glycerone phosphate => Sedoheptulose 1,7-bisphosphate. Sedoheptulose 1,7-bisphosphate <=> Glycerone phosphate + D-Erythrose 4-phosphate (R01829, EC 4.1.2.13). Catalysed by fructose-bisphosphate aldolase, class II: NCS54_00790900, NCS54_01217200, NCS54_01251600, NCS54_01409500.
(9) From the product of step 7: D-Erythrose 4-phosphate + D-Fructose 6-phosphate => Sedoheptulose 7-phosphate + D-Glyceraldehyde 3-phosphate. Sedoheptulose 7-phosphate + D-Glyceraldehyde 3-phosphate <=> D-Erythrose 4-phosphate + D-Fructose 6-phosphate (R08575, EC 2.2.1.2). Catalysed by transaldolase: NCS54_00410000.
(10) From the product of step 8: Sedoheptulose 1,7-bisphosphate => Sedoheptulose 7-phosphate. Sedoheptulose 1,7-bisphosphate + H2O <=> Sedoheptulose 7-phosphate + Orthophosphate (R01845, EC 3.1.3.37). Catalysed by sedoheptulose-bisphosphatase: NCS54_01327900.
(11) Sedoheptulose 7-phosphate + D-Glyceraldehyde 3-phosphate <=> D-Ribose 5-phosphate + D-Xylulose 5-phosphate (R01641, EC 2.2.1.1). Catalysed by transketolase: NCS54_00509500, NCS54_00681600.
(12) D-Ribose 5-phosphate <=> D-Ribulose 5-phosphate (R01056, EC 5.3.1.6). Catalysed by ribose 5-phosphate isomerase A: NCS54_00810200; ribose 5-phosphate isomerase B: NCS54_00863900.
(13) From the product of step 11: D-Xylulose 5-phosphate => D-Ribulose 5-phosphate. D-Ribulose 5-phosphate <=> D-Xylulose 5-phosphate (R01529, EC 5.1.3.1). Catalysed by ribulose-phosphate 3-epimerase: NCS54_00092000.
(14) D-Ribulose 5-phosphate => D-Ribulose 1,5-bisphosphate. Reaction R01523. No gene is listed for this step.

C4-dicarboxylic acid cycle, phosphoenolpyruvate carboxykinase type (module M00170, partly present)
(1) Phosphoenolpyruvate => Oxaloacetate. Reaction R00345. No gene is listed for this step.
(2) Oxaloacetate <=> L-Aspartate. L-Aspartate + 2-Oxoglutarate <=> Oxaloacetate + L-Glutamate (R00355, EC 2.6.1.1). Catalysed by aspartate aminotransferase, cytoplasmic: NCS54_00257800, NCS54_01349000; aspartate aminotransferase, mitochondrial: NCS54_00669400.
(3) L-Aspartate <=> Oxaloacetate. Reaction R00355 (NCS54_00257800, NCS54_01349000, NCS54_00669400), as in step 2 of module M00170.
(4) Oxaloacetate => Phosphoenolpyruvate. ATP + Oxaloacetate <=> ADP + Phosphoenolpyruvate + CO2 (R00341, EC 4.1.1.49). Catalysed by phosphoenolpyruvate carboxykinase (ATP): NCS54_00378400.

Further reactions
Oxaloacetate => (S)-Malate. (S)-Malate + NAD+ <=> Oxaloacetate + NADH + H+ (R00342, EC 1.1.1.37). Catalysed by malate dehydrogenase: NCS54_00811400, NCS54_00846100, NCS54_00884300.
Pyruvate <=> L-Alanine. L-Alanine + 2-Oxoglutarate <=> Pyruvate + L-Glutamate (R00258, EC 2.6.1.2). Catalysed by alanine transaminase: NCS54_00384200.
(S)-Malate <=> Pyruvate + CO2. (S)-Malate + NADP+ <=> Pyruvate + CO2 + NADPH + H+ (R00216, EC 1.1.1.40). Catalysed by malate dehydrogenase (oxaloacetate-decarboxylating)(NADP+): NCS54_01138900.
